Type IVB secretion/DNA transfer system in Simiaoa sunii NSJ-8

Genome GCF_014337175.1 (Clostridia); 1 of 7 orthologous groups present.

- DotG, Type IVB secretion/DNA transfer system protein DotG/IcmE, contains pentapeptide repeats (COG1357): H9Q77_RS14105 (WP_249325959.1, 528 aa)
Not found in this genome: DotC (COG6034), DotD (COG6035), DotE (COG6036), DotF (COG6037), DotH (COG6038), DotN (COG6039)
